L-homocysteine biosynthesis in Sphaeramia orbicularis

Class: Amino-acid biosynthesis. Proteins placed by automatic annotation (unreviewed entries).

Sub-pathway: L-homocysteine from S-adenosyl-L-homocysteine
Step 1 of 1: adenosylhomocysteinase (EC 3.13.2.1). Genes: LOC115420701 (A0A672YYQ7), ahcyl2b (A0A672Z3K5), ahcy (A0A672ZAU3), LOC115418840 (A0A673C065), ahcyl1 (A0A673CSJ1)
  S-adenosyl-L-homocysteine + H2O = L-homocysteine + adenosine [RHEA:21708]
